Path2Models BMID000000141282: Terpenoid backbone biosynthesis
Organism: Neosartorya fischeri (strain ATCC 1020 / DSM 3700 / FGSC A1164 / NRRL 181)
18 reactions and 21 genes.
The model assigns no subsystems; reactions are grouped by the KEGG pathway of their KEGG reaction, so a group may be only a fragment of its pathway. Arrows are two-way because the pipeline did not curate directions.

reaction | equation | compartment | EC | gene rule | PMID
acetyl-CoA:acetoacetyl-CoA C-acetyltransferase (thioester-hydrolysing, carboxymethyl-forming) | H(+) + CoA + (3S)-3-hydroxy-3-methylglutaryl-CoA(5-) <=> acetoacetyl-CoA(4-) + H2O + acetyl-CoA(4-) | intracellular | 2.3.3.10, 4.1.3.5 | erg13 or erg13A | -
Acetyl-CoA:acetyl-CoA C-acetyltransferase | CoA + acetoacetyl-CoA(4-) <=> 2 acetyl-CoA(4-) | intracellular | 2.3.1.16, 2.3.1.9 | NFIA_060080 or erg10B | -
(R)-Mevalonate:NADP+ oxidoreductase (CoA acylating) | 2 H(+) + (3S)-3-hydroxy-3-methylglutaryl-CoA(5-) + 2 NADPH <=> CoA + (R)-mevalonate + 2 NADP(+) | intracellular | 1.1.1.34 | hmg2 or hmg1 | -
ATP:(R)-mevalonate 5-phosphotransferase | H(+) + (R)-5-phosphonatomevalonate(3-) + ADP <=> ATP + (R)-mevalonate | intracellular | 2.7.1.36 | erg12 | -
(R)-Mevalonate:NAD+ oxidoreductase (CoA-acetylating) | 2 H(+) + 2 NADH(2-) + (3S)-3-hydroxy-3-methylglutaryl-CoA(5-) <=> CoA + (R)-mevalonate + 2 NAD(+) | intracellular | 1.1.1.88 | hmg2 or hmg1 | -
Isopentenyl-diphosphate delta3-delta2-isomerase | Dimethylallyl diphosphate <=> Isopentenyl diphosphate | intracellular | 5.3.3.2 | idi1 | -
ATP:(R)-5-diphosphomevalonate carboxy-lyase (adding ATP; isopentenyl-diphosphate-forming) | H(+) + CO(2) + ADP + Isopentenyl diphosphate + phosphate <=> ATP + (R)-Mevalonate-5-diphosphate | intracellular | 4.1.1.33 | mvd1 | -
ATP:(R)-5-phosphomevalonate phosphotransferase | (R)-Mevalonate-5-diphosphate + ADP <=> H(+) + ATP + (R)-5-phosphonatomevalonate(3-) | intracellular | 2.7.4.2 | erg8 | -
GPPSYN-RXN | Dimethylallyl diphosphate + Isopentenyl diphosphate <=> Geranyl diphosphate + diphosphate(3-) | intracellular | 2.5.1.1, 2.5.1.10, 2.5.1.29 | NFIA_012360 or erg20 or NFIA_096070 | -
Geranyl-diphosphate:isopentenyl-diphosphate geranyltrans-transferase | Geranyl diphosphate + Isopentenyl diphosphate <=> diphosphate(3-) + Farnesyl diphosphate | intracellular | 2.5.1.1, 2.5.1.10, 2.5.1.29 | NFIA_012360 or erg20 or NFIA_096070 | -
trans,trans-Farnesyl-diphosphate:isopentenyl-diphosphate farnesyltranstransferase | Farnesyl diphosphate + Isopentenyl diphosphate <=> diphosphate(3-) + Geranylgeranyl diphosphate | intracellular | 2.5.1.29 | NFIA_012360 or NFIA_096070 | -
geranylgeranyl-diphosphate:isopentenyl-diphosphate transferase (adding 2 isopentenyl units) | Geranylgeranyl diphosphate + 2 Isopentenyl diphosphate <=> all-trans-Hexaprenyl diphosphate + 2 diphosphate(3-) | intracellular | 2.5.1.82 | NFIA_071130 | -
(2E,6E)-farnesyl-diphosphate:isopentenyl-diphosphate farnesyltranstransferase (adding 3 isopentenyl units) | Farnesyl diphosphate + 3 Isopentenyl diphosphate <=> all-trans-Hexaprenyl diphosphate + 3 diphosphate(3-) | intracellular | 2.5.1.83 | NFIA_071130 | -
(2E,6E)-farnesyl-diphosphate:isopentenyl-diphosphate cistransferase (adding 10-55 isopentenyl units) | Farnesyl diphosphate + Isopentenyl diphosphate <=> diphosphate(3-) + Dehydrodolichol diphosphate | intracellular | 2.5.1.87 | NFIA_104830 | -
farnesyl-diphosphate:protein-cysteine farnesyltransferase | Farnesyl diphosphate + Protein-cysteine <=> diphosphate(3-) + S-Farnesyl protein | intracellular | 2.5.1.58 | NFIA_105740 or ramB | -
CAAX protease | H2O + S-Farnesyl protein <=> a peptide + Protein C-terminal S-farnesyl-L-cysteine | intracellular | 3.4.22.-, 3.4.24.84 | NFIA_051440 or NFIA_108610 | -
S-Adenosyl-L-methionine:protein-C-terminal-S-farnesyl-L-cysteine O-methyltransferase | S-adenosyl-L-homocysteine + Protein C-terminal S-farnesyl-L-cysteine methyl ester <=> S-adenosyl-L-methionine + Protein C-terminal S-farnesyl-L-cysteine | intracellular | 2.1.1.100 | NFIA_084050 | -
S-(2E,6E)-farnesyl-L-cysteine oxidase | H2O + dioxygen + S-(2E,6E)-farnesyl-L-cysteine <=> (2E,6E)-farnesal + hydrogen peroxide + L-cysteine zwitterion | intracellular | 1.8.3.5, 1.8.3.6 | NFIA_067810 | -